Organism: Deinococcus detaillensis. Proteins placed by automatic annotation (unreviewed entries).

Member: phosphatidylglycerol--prolipoprotein diacylglyceryl transferase (EC 2.5.1.145). Genes: lgt (FNU79_07435, A0A553V1Z5)
  L-cysteinyl-[prolipoprotein] + a 1,2-diacyl-sn-glycero-3-phospho-(1'-sn-glycerol) = an S-1,2-diacyl-sn-glyceryl-L-cysteinyl-[prolipoprotein] + sn-glycerol 1-phosphate + H(+) [RHEA:56712]

Pathway: lipoprotein biosynthesis (diacylglyceryl transfer) (protein modification) in Deinococcus detaillensis.
